D-erythroascorbate biosynthesis in Cutaneotrichosporon oleaginosum

Class: Cofactor biosynthesis. Proteins placed by automatic annotation (unreviewed entries).

Other members. Genes: CC85DRAFT_283009 (A0A0J0XVN1)
